Organism: Thermoclostridium caenicola. Proteins placed by automatic annotation (unreviewed entries).

Sub-pathway: dimethylallyl diphosphate from (2E)-4-hydroxy-3-methylbutenyl diphosphate
Step 1 of 1: 4-hydroxy-3-methylbut-2-enyl diphosphate reductase (EC 1.17.7.4). Genes: ispH (SAMN05444373_102618, A0A1M6GSI5)
  dimethylallyl diphosphate + 2 oxidized [2Fe-2S]-[ferredoxin] + H2O = (2E)-4-hydroxy-3-methylbut-2-enyl diphosphate + 2 reduced [2Fe-2S]-[ferredoxin] + 2 H(+) [RHEA:24825]
  isopentenyl diphosphate + 2 oxidized [2Fe-2S]-[ferredoxin] + H2O = (2E)-4-hydroxy-3-methylbut-2-enyl diphosphate + 2 reduced [2Fe-2S]-[ferredoxin] + 2 H(+) [RHEA:24488]

Not placed at a step:
Other members. Genes: SAMN05444373_11231 (A0A1M6L4S6)

Pathway: dimethylallyl diphosphate biosynthesis (isoprenoid biosynthesis) in Thermoclostridium caenicola.
